Betaine biosynthesis via choline pathway in Abrus precatorius

Class: Amine and polyamine biosynthesis. Proteins placed by automatic annotation (unreviewed entries).

Sub-pathway: betaine aldehyde from choline (monooxygenase route)
Step 1 of 1: choline monooxygenase (EC 1.14.15.7). Genes: LOC113848372 (A0A8B8JQ57)
  choline + 2 reduced [2Fe-2S]-[ferredoxin] + O2 + 2 H(+) = betaine aldehyde hydrate + 2 oxidized [2Fe-2S]-[ferredoxin] + H2O [RHEA:17769]
